Scavenging of heme from plasma

Organism: Sus scrofa
Source: Reactome R-SSC-2168880

Inferred computationally, by protein orthology, from the curated human pathway; names of forms and residue numbers follow that pathway's proteins.

Parent pathway: Binding and Uptake of Ligands by Scavenger Receptors

References, PMID: 2485589, 16511968, 19650691, 19659435, 19659436, 11865982, 12042069

Steps, following the curated links (steps without a link are placed after those that make their inputs):

(1) Haptoglobin binds Hemoglobin
Equation: 2 Hemoglobin Dimer + Haptoglobin Dimer -> Hemoglobin:Haptoglobin
Takes place in: extracellular region
Where:
  Hemoglobin Dimer = any of Deoxyhemoglobin Dimer, Oxyhemoglobin Dimer
  Deoxyhemoglobin Dimer = complex of Hemoglobin beta:ferroheme b, Hemoglobin alpha:ferroheme b
  Hemoglobin beta:ferroheme b = complex of heme, HBB
  heme = ferroheme b(2-)
  Hemoglobin alpha:ferroheme b = complex of LOC110259958, heme
  Oxyhemoglobin Dimer = complex of Hemoglobin beta:ferroheme b:oxygen, Hemoglobin alpha:ferroheme b:oxygen
  Hemoglobin beta:ferroheme b:oxygen = complex of O2, Hemoglobin beta:ferroheme b
  Hemoglobin alpha:ferroheme b:oxygen = complex of O2, LOC110259958, heme
  Haptoglobin Dimer = complex of 2 Haptoglobin
  Haptoglobin = complex of 5xHC-HP(162-406), 7xHC-HP(19-160)
  5xHC-HP(162-406): with L-cystine (cross-link) at 309, L-cystine (cross-link) at 351, L-cystine (cross-link) at 266
  7xHC-HP(19-160): with L-cystine (cross-link) at 52, L-cystine (cross-link) at 111, L-cystine (cross-link) at 149
  Hemoglobin:Haptoglobin = complex of 2 Hemoglobin Dimer, Haptoglobin Dimer
References, PMID: 7378053, 5135507, 7263686, 1252417, 22922649, 13472068, 13342742, 4327491
Next: step 2

(2) Haptoglobin:Hemoglobin binds CD163
Equation: Hemoglobin:Haptoglobin [extracellular region] + CD163 [plasma membrane] -> Hemoglobin:Haptoglobin:CD163 [plasma membrane]
Where:
  Hemoglobin:Haptoglobin:CD163 = complex of Hemoglobin:Haptoglobin, CD163
References, PMID: 17102136, 15448162, 11196644
Next: step 3

(3) Hemoglobin:Haptoglobin:CD163 is endocytosed
Equation: Hemoglobin:Haptoglobin:CD163 [plasma membrane] -> Hemoglobin:Haptoglobin:CD163 [endocytic vesicle membrane]
References, PMID: 17008602, 16189277, 11196644

(4) Alpha-1-Microglobulin is cleaved
Equation: IgA:Alpha-1-Microglobulin -> AMBP(20-198) + 2xIgA:JCHAIN
Takes place in: extracellular region
Where:
  IgA:Alpha-1-Microglobulin = complex of thioether crosslinked C53-AMBP(20-202), 2xIgA:JCHAIN
  thioether crosslinked C53-AMBP(20-202): with thioether crosslinked residues at 54
  2xIgA:JCHAIN = complex of 2 IgA, JCHAIN
  IgA = complex of IgA Heavy Chain, Ig Antibody Light Chain
  IgA Heavy Chain = complex of Ig Heavy Chain V Region, Ghost homologue of Ig alpha C region
  Ig Heavy Chain V Region = any of Homologues of IgH heavy chain V-III region VH26 precursor, Homologues of Ig heavy chain V-III region BRO
  Homologues of IgH heavy chain V-III region VH26 precursor = any of IgH  heavy chain V-III region VH26 precursor homologue A0A286ZIM1, IgH  heavy chain V-III region VH26 precursor homologue A0A286ZSX6, IgH  heavy chain V-III region VH26 precursor homologue A0A287AP28, IgH  heavy chain V-III region VH26 precursor homologue A0A287BRE1, IgH  heavy chain V-III region VH26 precursor homologue A0A8W4F7N5, IgH  heavy chain V-III region VH26 precursor homologue A0A8W4F807, IgH  heavy chain V-III region VH26 precursor homologue A0A8W4FA34, LOC100125542, IgH  heavy chain V-III region VH26 precursor homologue A0A8W4FC67, IgH  heavy chain V-III region VH26 precursor homologue A0A8W4FDG3, IgH  heavy chain V-III region VH26 precursor homologue A0A8W4FEK6, IgH  heavy chain V-III region VH26 precursor homologue A0A8W4FEL9, IgH  heavy chain V-III region VH26 precursor homologue A0A8W4FHQ3, IgH  heavy chain V-III region VH26 precursor homologue A0A8W4FI53, IgH  heavy chain V-III region VH26 precursor homologue A0A8W4FMG3, IgH  heavy chain V-III region VH26 precursor homologue A0A8W4FMI6, IgH  heavy chain V-III region VH26 precursor homologue A0A8W4FQ38
  Homologues of Ig heavy chain V-III region BRO = any of A0A286ZIM1, A0A286ZSX6, A0A287AP28, A0A287BRE1, A0A8W4F7N5, A0A8W4F807, A0A8W4FA34, LOC100125542, A0A8W4FC67, A0A8W4FDG3, A0A8W4FEK6, A0A8W4FEL9, A0A8W4FHQ3, A0A8W4FI53, A0A8W4FMG3, A0A8W4FMI6, A0A8W4FQ38
  Ig Antibody Light Chain = any of Immunoglobulin Kappa Light Chain, Immunoglobulin Lambda Light Chain
  Immunoglobulin Kappa Light Chain = complex of Homologues of IGKC, Ig Kappa Light Chain V Region
  Homologues of IGKC = any of A0A0A0MY58(1-107), IGKC (IGLL1), P01846(1-107)
  Ig Kappa Light Chain V Region = any of Homologues of IGKV1-5(23-?), Homologues of IGKVA18(21-?), Ig kappa chain V region EV15 homologue A0A286ZP42, Homologues of Ig kappa chain V-I region AG, Homologues of Ig kappa chain V-I region Daudi, Homologues of Ig kappa chain V-I region HK101, Ig kappa chain V-II region RPMI 6410 homologue A0A286ZUL8, Homologues of IGKV2D-30
  Homologues of IGKV1-5(23-?) = any of IGKV1-5(23-?) homologue A0A286ZKR7, IGKV1-5(23-?) homologue A0A286ZU07, IGKV1-5(23-?) homologue A0A287A7S8, IGKV1-5(23-?) homologue A0A287AA42, IGKV1-5(23-?) homologue A0A287ADE7, IGKV1-5(23-?) homologue A0A287AE51, IGKV1-5(23-?) homologue A0A287ANU5, IGKV1-5(23-?) homologue A0A287APG4, IGKV1-5(23-?) homologue A0A287AWH3, IGKV1-5(23-?) homologue A0A287AYC4, IGKV1-5(23-?) homologue A0A287B1Y4, IGKV1-5(23-?) homologue A0A5G2NLY0, IGKV1-5(23-?) homologue A0A5G2Q7F8, IGKV1-5(23-?) homologue A0A5G2Q7Q6, IGKV1-5(23-?) homologue A0A5G2R9V1, IGKV1-5(23-?) homologue A0A8W4FN37, IGKV1-5(23-?) homologue F1STC3
  Homologues of IGKVA18(21-?) = any of IGKVA18(21-?) homologue A0A286ZLN6, IGKVA18(21-?) homologue A0A286ZMU4, IGKVA18(21-?) homologue A0A286ZUL8, IGKVA18(21-?) homologue A0A287A3T6, IGKVA18(21-?) homologue A0A287AKW2, IGKVA18(21-?) homologue A0A287ALJ6, IGKVA18(21-?) homologue A0A287AU93, IGKVA18(21-?) homologue A0A287AUR4, IGKVA18(21-?) homologue A0A287AWQ8, IGKVA18(21-?) homologue A0A287B5G0, IGKVA18(21-?) homologue A0A287BDV3, IGKVA18(21-?) homologue A0A287BH28, IGKVA18(21-?) homologue A0A287BHK5, IGKVA18(21-?) homologue A0A287BNX9, IGKVA18(21-?) homologue A0A8W4F9I3, IGKVA18(21-?) homologue A0A8W4FHY5, IGKVA18(21-?) homologue A0A8W4FJL3, IGKVA18(21-?) homologue A0A8W4FLJ3, IGKVA18(21-?) homologue A0A8W4FQC5, IGKVA18(21-?) homologue F1S9H7, IGKVA18(21-?) homologue F1STC2, IGKVA18(21-?) homologue F1STC5, IGKVA18(21-?) homologue I3L6U3, IGKVA18(21-?) homologue I3LBK0
  Homologues of Ig kappa chain V-I region AG = any of A0A286ZKR7, A0A286ZU07, A0A287A7S8, A0A287AA42, A0A287ADE7, A0A287AE51, A0A287ANU5, A0A287APG4, A0A287AWH3, A0A287AYC4, A0A287B1Y4, A0A5G2NLY0, A0A5G2Q7F8, A0A5G2Q7Q6, A0A5G2R9V1, A0A8W4FN37, F1STC3
  Homologues of Ig kappa chain V-I region Daudi = any of Ig kappa chain V-I region Daudi homologue A0A286ZKR7, Ig kappa chain V-I region Daudi homologue A0A286ZU07, Ig kappa chain V-I region Daudi homologue A0A287A7S8, Ig kappa chain V-I region Daudi homologue A0A287AA42, Ig kappa chain V-I region Daudi homologue A0A287ADE7, Ig kappa chain V-I region Daudi homologue A0A287AE51, Ig kappa chain V-I region Daudi homologue A0A287ANU5, Ig kappa chain V-I region Daudi homologue A0A287APG4, Ig kappa chain V-I region Daudi homologue A0A287AWH3, Ig kappa chain V-I region Daudi homologue A0A287AYC4, Ig kappa chain V-I region Daudi homologue A0A287B1Y4, Ig kappa chain V-I region Daudi homologue A0A5G2NLY0, Ig kappa chain V-I region Daudi homologue A0A5G2Q7F8, Ig kappa chain V-I region Daudi homologue A0A5G2Q7Q6, Ig kappa chain V-I region Daudi homologue A0A5G2R9V1, Ig kappa chain V-I region Daudi homologue A0A8W4FN37, Ig kappa chain V-I region Daudi homologue F1STC3
  Homologues of Ig kappa chain V-I region HK101 = any of Ig kappa chain V-I region HK101 homologue A0A286ZKR7, Ig kappa chain V-I region HK101 homologue A0A286ZU07, Ig kappa chain V-I region HK101 homologue A0A287A7S8, Ig kappa chain V-I region HK101 homologue A0A287AA42, Ig kappa chain V-I region HK101 homologue A0A287ADE7, Ig kappa chain V-I region HK101 homologue A0A287AE51, Ig kappa chain V-I region HK101 homologue A0A287ANU5, Ig kappa chain V-I region HK101 homologue A0A287APG4, Ig kappa chain V-I region HK101 homologue A0A287AWH3, Ig kappa chain V-I region HK101 homologue A0A287AYC4, Ig kappa chain V-I region HK101 homologue A0A287B1Y4, Ig kappa chain V-I region HK101 homologue A0A5G2NLY0, Ig kappa chain V-I region HK101 homologue A0A5G2Q7F8, Ig kappa chain V-I region HK101 homologue A0A5G2Q7Q6, Ig kappa chain V-I region HK101 homologue A0A5G2R9V1, Ig kappa chain V-I region HK101 homologue A0A8W4FN37, Ig kappa chain V-I region HK101 homologue F1STC3
  Homologues of IGKV2D-30 = any of A0A286ZLN6, A0A286ZMU4, A0A286ZUL8, A0A287A3T6, A0A287AKW2, A0A287ALJ6, A0A287AU93, A0A287AUR4, A0A287AWQ8, A0A287B5G0, A0A287BDV3, A0A287BH28, A0A287BHK5, A0A287BNX9, A0A8W4F9I3, A0A8W4FHY5, A0A8W4FJL3, A0A8W4FLJ3, A0A8W4FQC5, IGKV2D-30 homologue F1S9H7, IGKV2D-30 homologue F1STC2, IGKV2D-30 homologue F1STC5, IGKV2D-30 homologue I3L6U3, IGKV2D-30 homologue I3LBK0
  Immunoglobulin Lambda Light Chain = complex of Ig Lambda Light Chain V Region, Homologues of IGLC1
  Ig Lambda Light Chain V Region = any of Homologues of Ig lambda chain V region 4A, Homologues of Ig lambda chain V-I region HA, A0A286ZQH2, A0A287AM58, A0A287BLH9, Homologues of Ig lambda chain V-III region SH, Homologues of Ig lambda chain V-IV region Bau, A0A287BMT4
  Homologues of Ig lambda chain V region 4A = any of Ig lambda chain V region 4A homologue A0A075B7H9, Ig lambda chain V region 4A homologue A0A075B7I5, Ig lambda chain V region 4A homologue A0A075B7I9, Ig lambda chain V region 4A homologue A0A075B7J0
  Homologues of Ig lambda chain V-I region HA = any of A0A286ZQH2, A0A287AM45
  Homologues of Ig lambda chain V-III region SH = any of A0A075B7H8, A0A287ATE3, A0A8W4FAN5, A0A8W4FNE8
  Homologues of Ig lambda chain V-IV region Bau = any of A0A075B7I6, A0A287BMT4
  Homologues of IGLC1 = any of A0A0A0MY58(1-106), IGLC1 (IGLL1), P01846(1-106)
References, PMID: 11877257
Next: step 5

(5) Truncated Alpha-1-Microglobulin binds heme
Equation: 6 heme b + 3 AMBP(20-198) -> Truncated Alpha1-Microglobulin:heme trimer
Takes place in: extracellular region
Where:
  Truncated Alpha1-Microglobulin:heme trimer = complex of 3 Truncated Alpha1-Microglobulin:heme
  Truncated Alpha1-Microglobulin:heme = complex of 2 heme b, AMBP(20-198)
References, PMID: 11877257, 22492620

(6) Ferriheme is transferred from Methemoglobin to Hemopexin
Equation: MetHb + 4 HPX -> 2 ApoHb + 4 HPX:ferriheme b
Takes place in: extracellular region
Where:
  MetHb = complex of 2 Hemoglobin alpha:ferriheme b, 2 Hemoglobin beta:ferriheme b
  Hemoglobin alpha:ferriheme b = complex of FeHM, LOC110259958
  FeHM = ferriheme b
  Hemoglobin beta:ferriheme b = complex of FeHM, HBB
  ApoHb = complex of LOC110259958, HBB
  HPX:ferriheme b = complex of FeHM, HPX
References, PMID: 20430887, 8855948

(7) Ferriheme is transferred from Albumin to Hemopexin
Equation: HPX + Albumin:ferriheme -> HPX:ferriheme b + ALB
Takes place in: extracellular region
Where:
  Albumin:ferriheme = complex of FeHM, ALB
References, PMID: 4074707, 6849882, 971416

(8) Formation of Trypanosome Lytic Factor1
Equation: HPR:APOL1:APOA1:HDL3 + 2 Hemoglobin Dimer -> Hemoglobin:HPR:APOL1:APOA1:HDL3
Takes place in: extracellular region
Where:
  HPR:APOL1:APOA1:HDL3 = complex of APOA1(25-267), CHEST, Homologues of APOL1, HPR Dimer, CHOL, PL
  CHEST = cholesteryl ester
  Homologues of APOL1 = any of LOC100156062, LOC106510284
  HPR Dimer = complex of 2 HP(19-348)
  CHOL = cholesterol
  PL = phospholipid
  Hemoglobin:HPR:APOL1:APOA1:HDL3 = complex of HPR:APOL1:APOA1:HDL3, 2 Hemoglobin Dimer
References, PMID: 19324878, 17845074, 16778136, 16046400

(9) Hemopexin binds Hemes
Equation: Hemes + HPX -> HPX:Hemes
Takes place in: extracellular region
Where:
  Hemes = any of heme, FeHM
  HPX:Hemes = complex of Hemes, HPX
References, PMID: 20430887, 1008494, 10381560, 2806549, 15697213, 6849882
Follows, from another pathway: MetHb releases ferriheme (in Heme signaling); FeHM oxidises LDL,HDL (in Heme signaling)

(10) Alpha1-Microglobulin binds heme
Equation: 6 heme b + 3 AMBP(20-202) -> Alpha1-Microglobulin:heme trimer
Takes place in: extracellular region
Where:
  Alpha1-Microglobulin:heme trimer = complex of 3 Alpha1-Microglobulin:heme
  Alpha1-Microglobulin:heme = complex of 2 heme b, AMBP(20-202)
References, PMID: 11877257, 15542058, 22492620

Genes (87): A0A075B7H8, A0A075B7H9, A0A075B7I5, A0A075B7I6, A0A075B7I9, A0A075B7J0, A0A0A0MY58, A0A286ZIM1, A0A286ZKR7, A0A286ZLN6, A0A286ZMU4, A0A286ZP42, A0A286ZQH2, A0A286ZSX6, A0A286ZU07, A0A286ZUL8, A0A287A3T6, A0A287A7S8, A0A287AA42, A0A287ADE7, A0A287AE51, A0A287AKW2, A0A287ALJ6, A0A287AM45, A0A287AM58, A0A287ANU5, A0A287AP28, A0A287APG4, A0A287ATE3, A0A287AU93, A0A287AUR4, A0A287AWH3, A0A287AWQ8, A0A287AYC4, A0A287B1Y4, A0A287B5G0, A0A287BDV3, A0A287BH28, A0A287BHK5, A0A287BLH9, A0A287BMT4, A0A287BNX9, A0A287BRE1, A0A5G2NLY0, A0A5G2Q7F8, A0A5G2Q7Q6, A0A5G2R9V1, A0A8W4F7N5, A0A8W4F807, A0A8W4F9I3, A0A8W4FA34, A0A8W4FAN5, A0A8W4FC67, A0A8W4FDG3, A0A8W4FEK6, A0A8W4FEL9, A0A8W4FHQ3, A0A8W4FHY5, A0A8W4FI53, A0A8W4FJL3, A0A8W4FLJ3, A0A8W4FMG3, A0A8W4FMI6, A0A8W4FN37, A0A8W4FNE8, A0A8W4FQ38, A0A8W4FQC5, ALB, AMBP, APOA1, CD163, F1S9H7, F1STC2, F1STC3, F1STC5, HBB, HP, HPX, I3L6U3, I3LBK0, IGLL1, JCHAIN, LOC100125542, LOC100156062, LOC106510284, LOC110259958, P01846